A KEGG organism pathway
Organism: Polyangium aurulentum (Prokaryotes > Bacteria > Myxococcota > Polyangium)
Derived from the reference map by orthology, which does not show that the pathway is active here.

## Reaction sequence 1
(1) Oxaloacetate + Acetyl-CoA <=> Citrate. Citrate + CoA <=> Acetyl-CoA + H2O + Oxaloacetate (R00351, EC 2.3.3.1). Catalysed by citrate synthase: E8A73_011370, E8A73_041800, E8A73_041805.
(2) Citrate <=> Isocitrate. Citrate <=> cis-Aconitate + H2O (R01325, EC 4.2.1.3). Catalysed by aconitate hydratase A / 2-methylisocitrate dehydratase: acnA (E8A73_013745). Then: Isocitrate <=> cis-Aconitate + H2O (R01900, EC 4.2.1.3). Catalysed by aconitate hydratase A / 2-methylisocitrate dehydratase: acnA. Alternatively: Citrate <=> Isocitrate (R01324, EC 4.2.1.3). Catalysed by aconitate hydratase A / 2-methylisocitrate dehydratase: acnA.
(3) Isocitrate => 2-Oxoglutarate. Isocitrate + NADP+ <=> Oxalosuccinate + NADPH + H+ (R01899, EC 1.1.1.42). Catalysed by isocitrate dehydrogenase: icd (E8A73_025740). Then: Oxalosuccinate <=> 2-Oxoglutarate + CO2 (R00268, EC 1.1.1.42). Catalysed by isocitrate dehydrogenase: icd. Alternatively: Isocitrate + NADP+ <=> 2-Oxoglutarate + CO2 + NADPH + H+ (R00267, EC 1.1.1.42). Catalysed by isocitrate dehydrogenase: icd.

## Reaction sequence 2
(1) Pyruvate + Thiamin diphosphate => 2-(alpha-Hydroxyethyl)thiamine diphosphate. Pyruvate + Thiamin diphosphate <=> 2-(alpha-Hydroxyethyl)thiamine diphosphate + CO2 (R00014, EC 1.2.4.1). Catalysed by pyruvate dehydrogenase E1 component subunit alpha: E8A73_006110, E8A73_007350, pdhA (E8A73_032910); pyruvate dehydrogenase E1 component subunit beta: E8A73_006105, E8A73_032905.
(2) 2-(alpha-Hydroxyethyl)thiamine diphosphate + Enzyme N6-(lipoyl)lysine <=> [Dihydrolipoyllysine-residue acetyltransferase] S-acetyldihydrolipoyllysine + Thiamin diphosphate (R03270, EC 1.2.4.1). Catalysed by pyruvate dehydrogenase E1 component subunit alpha: E8A73_006110, E8A73_007350, pdhA; pyruvate dehydrogenase E1 component subunit beta: E8A73_006105, E8A73_032905.
(3) [Dihydrolipoyllysine-residue acetyltransferase] S-acetyldihydrolipoyllysine <=> Acetyl-CoA + Enzyme N6-(dihydrolipoyl)lysine. Acetyl-CoA + Enzyme N6-(dihydrolipoyl)lysine <=> CoA + [Dihydrolipoyllysine-residue acetyltransferase] S-acetyldihydrolipoyllysine (R02569, EC 2.3.1.12). Catalysed by pyruvate dehydrogenase E2 component (dihydrolipoyllysine-residue acetyltransferase): E8A73_032900.
- Alternative to steps 1-3: Pyruvate => Acetyl-CoA. Pyruvate + CoA + NAD+ <=> Acetyl-CoA + CO2 + NADH + H+ (R00209, EC 1.2.1.104). Catalysed by pyruvate dehydrogenase E1 component subunit alpha: E8A73_006110, E8A73_007350, pdhA; pyruvate dehydrogenase E1 component subunit beta: E8A73_006105, E8A73_032905; dihydrolipoyl dehydrogenase: lpdA (E8A73_007355); pyruvate dehydrogenase E2 component (dihydrolipoyllysine-residue acetyltransferase): E8A73_032900.
(4) Enzyme N6-(dihydrolipoyl)lysine <=> Enzyme N6-(lipoyl)lysine. Enzyme N6-(dihydrolipoyl)lysine + NAD+ <=> Enzyme N6-(lipoyl)lysine + NADH + H+ (R07618, EC 1.8.1.4). Catalysed by dihydrolipoyl dehydrogenase: lpdA.

## Reaction sequence 3 (genes listed for only part of it)
(1) Acetyl-CoA + Oxaloacetate <=> Citrate. Reaction R00351 (E8A73_011370, E8A73_041800, E8A73_041805), as in step 1 of reaction sequence 1.
(2) Citrate <=> Isocitrate. Reaction R01325 (acnA), as in step 2 of reaction sequence 1. Then: Reaction R01900 (acnA), as in step 2 of reaction sequence 1. Alternatively: Reaction R01324 (acnA), as in step 2 of reaction sequence 1.
(3) Isocitrate => 2-Oxoglutarate. Reaction R01899 (icd), as in step 3 of reaction sequence 1. Then: Reaction R00268 (icd), as in step 3 of reaction sequence 1. Alternatively: Reaction R00267 (icd), as in step 3 of reaction sequence 1.
(4) 2-Oxoglutarate + Enzyme N6-(lipoyl)lysine => [Dihydrolipoyllysine-residue succinyltransferase] S-succinyldihydrolipoyllysine. 2-Oxoglutarate + Thiamin diphosphate <=> 3-Carboxy-1-hydroxypropyl-ThPP + CO2 (R00621, EC 1.2.4.2). Catalysed by 2-oxoglutarate dehydrogenase E1 component: E8A73_024360. Then: 3-Carboxy-1-hydroxypropyl-ThPP + Enzyme N6-(lipoyl)lysine <=> [Dihydrolipoyllysine-residue succinyltransferase] S-succinyldihydrolipoyllysine + Thiamin diphosphate (R03316, EC 1.2.4.2). Catalysed by 2-oxoglutarate dehydrogenase E1 component: E8A73_024360. Alternatively: 2-Oxoglutarate + Enzyme N6-(lipoyl)lysine <=> [Dihydrolipoyllysine-residue succinyltransferase] S-succinyldihydrolipoyllysine + CO2 (R01700, EC 1.2.4.2). Catalysed by 2-oxoglutarate dehydrogenase E1 component: E8A73_024360.
(5) [Dihydrolipoyllysine-residue succinyltransferase] S-succinyldihydrolipoyllysine <=> Succinyl-CoA + Enzyme N6-(dihydrolipoyl)lysine. Reaction R02570. No gene is listed for this step.
(6) Enzyme N6-(dihydrolipoyl)lysine <=> Enzyme N6-(lipoyl)lysine. Reaction R07618 (lpdA), as in step 4 of reaction sequence 2.
(7) Succinyl-CoA <=> Succinate. ATP + Succinate + CoA <=> ADP + Orthophosphate + Succinyl-CoA (R00405, EC 6.2.1.5). Catalysed by succinyl-CoA synthetase alpha subunit: sucD (E8A73_020405); succinyl-CoA synthetase beta subunit: sucC (E8A73_020410).
(8) Succinate <=> Fumarate. Quinone + Succinate <=> Hydroquinone + Fumarate (R02164, EC 1.3.5.1). Catalysed by succinate dehydrogenase flavoprotein subunit: sdhA (E8A73_012750), E8A73_020510; succinate dehydrogenase iron-sulfur subunit: sdhB (E8A73_012755), E8A73_020505; succinate dehydrogenase cytochrome b subunit: E8A73_012745, E8A73_020515, E8A73_036065.
(9) Fumarate <=> (S)-Malate. (S)-Malate <=> Fumarate + H2O (R01082, EC 4.2.1.2). Catalysed by fumarate hydratase, class I: E8A73_029665; fumarate hydratase, class II: fumC (E8A73_020370).
(10) (S)-Malate <=> Oxaloacetate. (S)-Malate + NAD+ <=> Oxaloacetate + NADH + H+ (R00342, EC 1.1.1.37). Catalysed by malate dehydrogenase: mdh (E8A73_025745).

## Further reactions
- Oxaloacetate => Phosphoenolpyruvate. GTP + Oxaloacetate <=> GDP + Phosphoenolpyruvate + CO2 (R00431, EC 4.1.1.32). Catalysed by phosphoenolpyruvate carboxykinase (GTP): E8A73_039840.
- Oxaloacetate => Phosphoenolpyruvate. ITP + Oxaloacetate <=> IDP + Phosphoenolpyruvate + CO2 (R00726, EC 4.1.1.32). Catalysed by phosphoenolpyruvate carboxykinase (GTP): E8A73_039840.

The pathway described above: Citrate cycle (TCA cycle) - Polyangium aurulentum
KEGG pathway pauu00020
Class: Metabolism > Carbohydrate metabolism

The citrate cycle (TCA cycle, Krebs cycle) is an important aerobic pathway for the final steps of the oxidation of carbohydrates and fatty acids. The cycle starts with acetyl-CoA, the activated form of acetate, derived from glycolysis and pyruvate oxidation for carbohydrates and from beta oxidation of fatty acids. The two-carbon acetyl group in acetyl-CoA is transferred to the four-carbon compound of oxaloacetate to form the six-carbon compound of citrate. In a series of reactions two carbons in citrate are oxidized to CO2 and the reaction pathway supplies NADH for use in the oxidative phosphorylation and other metabolic processes. The pathway also supplies important precursor metabolites including 2-oxoglutarate. At the end of the cycle the remaining four-carbon part is transformed back to oxaloacetate. According to the genome sequence data, many organisms seem to lack genes for the full cycle, but contain genes for specific segments.

## Modules complete in this genome
- Citrate cycle, first carbon oxidation, oxaloacetate => 2-oxoglutarate (M00010)
- Gluconeogenesis, oxaloacetate => fructose-6P (M00003)
- Pyruvate oxidation, pyruvate => acetyl-CoA (M00307)
